# forkhead class A signaling pathway

Organism: Sus scrofa
Source: Rat Genome Database Pathway Ontology annotations
Evidence codes: ISO sequence orthology

The signaling pathway mediated by the FoxA subgroup of forkhead family of transcription factors plays important roles in development and in modulating steroid hormone signaling. Three FoxA genes carry out overlapping yet distinct functions. FOXA1 appears to modulate steroid receptor activity in breast and prostate cancer.

Genes annotated directly: ISO from PID (80):
ABCC8 ACADM ACADVL AFP AKT1 ALAS1 ALB ALDOB AP1B1 APOA1 APOB AR ATP5PF BDH1 BRCA1 C4BPB CDKN1B CEBPA CEBPB CEBPD COL18A1 CPT1A CPT1B CPT1C CREB1
CREBBP CYP2C42 DLK1 DSCAM EP300 ESR1 F2 FOS FOXA1 FOXA2 FOXA3 FOXF1 G6PC1 GCG HADH HMGCS1 HNF1A HNF1B HNF4A IGFBP1 INS JUN KCNJ11 NCOA3 NDUFV3
NF1 NFIA NFIB NFIC NKX2-1 NKX3-1 NR2F2 NR3C1 NRIP1 PCK1 PDX1 PISD PKLR POU2F1 PRDM15 SCGB1A1 SERPINA1 SFTPA1 SFTPD SHH SLC2A2 SOD1 SP1 TAT TFF1
TFRC TTR UCP2 VTN XBP1

Identifier: PW:0000958
Parent terms: is a forkhead signaling pathway
